Pathway: Quorum sensing - Phocaeicola dorei HS1_L_1_B_010
KEGG pathway bdo02024
Organism: Phocaeicola dorei HS1_L_1_B_010 (Prokaryotes > Bacteria > Bacteroidota > Phocaeicola)
Genes are placed on KEGG's reference pathway by orthology. The organism may not use every step.
Class: Cellular Processes > Cellular community - prokaryotes

[Interactions and regulation (reference wiring, genes placed by orthology)]
EL88_23970 [luxS] is linked to R-THMF (relation type not given).

[Genes]
EL88_23970: S-ribosylhomocysteinase [K07173; EC 4.4.1.21]
EL88_15330: anthranilate synthase subunit I [K01657; EC 4.1.3.27]
EL88_15335: anthranilate synthase subunit II [K01658; EC 4.1.3.27]
EL88_13105: glutamate decarboxylase [K01580; EC 4.1.1.15]
EL88_13135: amino acid transporter [K20265]
EL88_02265: long-chain fatty acid--CoA ligase [K01897; EC 6.2.1.3]
EL88_08190: long-chain fatty acid--CoA ligase [K01897; EC 6.2.1.3]
EL88_12985: long-chain fatty acid--CoA ligase [K01897; EC 6.2.1.3]
EL88_15870: long-chain fatty acid--CoA ligase [K01897; EC 6.2.1.3]
EL88_18330: beta-mannosidase [K01218; EC 3.2.1.78]
EL88_23805: riboflavin biosynthesis protein RibD [K11752; EC 3.5.4.26, 1.1.1.193]
EL88_10830: membrane protein [K18139]
EL88_11855: membrane protein [K18139]
EL88_19915: multidrug transporter [K18139]
EL88_20330: multidrug transporter [K18139]
EL88_00070: peptidase C39 [K20344]
EL88_00075: MFP transporter [K20345]
EL88_10110: insertase [K03217]
EL88_01215: peptidase [K14645; EC 3.4.21.-]
EL88_24095: preprotein translocase subunit SecD [K12257]
EL88_23355: preprotein translocase subunit SecE [K03073]
EL88_06045: preprotein translocase subunit SecG [K03075]
EL88_23190: preprotein translocase subunit SecY [K03076]
EL88_12085: preprotein translocase subunit YajC [K03210]
secA (EL88_05795): preprotein translocase subunit SecA [K03070; EC 7.4.2.8]
EL88_09740: cell division protein FtsY [K03110]
EL88_03670: signal recognition particle [K03106; EC 3.6.5.4]
